Organism: Aquilegia oxysepala
Source: MapMan bin assignment (PLAZA 5.0)

Genes assigned to this bin (4):
Aqoxy211s007, Aqoxy7G02693, Aqoxy5G00566, Aqoxy2G03185

MapMan bin: Chromatin organisation > DNA methylation > cytosine methylation reader activities > methylation reader (MBD1-4/12)
Identifier: 12.5.4.1
Parent bin: Chromatin organisation > DNA methylation > cytosine methylation reader activities
